Reactions with no subsystem in Penicillium camemberti (part 10 of 13)
Subsystem of Pcamemberti (Penicillium-GEMs), a genome-scale metabolic model of Penicillium camemberti. It holds 2438 reactions and 1727 genes.

reaction | equation | compartment | EC | gene rule | PMID
RXN__12005: no name ENZRXN-18498 | ATP + a [protein]-N6-D-fructosyl-L-lysine ⇌ ADP + H+ + a [protein]-N6-(3-O-phospho-D-fructosyl)-L-lysine | CCO-CYTOSOL | - | CRL27878.1 [CRL27878_._1] | -
RXN__16656: no name ENZRXN-23857 | (2E)-hexadecenal + NAD+ + H2O ⇌ (2E)-hexadecenoate + NADH + 2 H+ | CCO-CYTOSOL | - | CRL18206.1 [CRL18206_._1] | -
RXN__14413: no name ENZRXN-22948 | tryprostatin B + NADPH + oxygen + H+ → 6-hydroxytryprostatin B + NADP+ + H2O | CCO-CYTOSOL | - | CRL19629.1 [CRL19629_._1] | -
RXN__12448: no name ENZRXN-23445 | NAD+ + a secondary alcohol ⇌ a ketone + NADH + H+ | CCO-CYTOSOL | - | CRL26507.1 [CRL26507_._1] or CRL26714.1 [CRL26714_._1] or CRL27680.1 [CRL27680_._1] | -
RXN__16509: no name ENZRXN-23713 | 4-deoxy-beta-L-erythro-hex-4-enopyranuronosyl-(1,4)-D-N-sulfoglucosamine + H2O → 4-deoxy-L-threo-hex-4-enopyranuronate + N-sulfo-D-glucosamine | CCO-CYTOSOL | - | CRL30078.1 [CRL30078_._1] | -
RXN__16510: no name ENZRXN-23712 | 4-deoxy-beta-D-gluc-4-enuronosyl-(1,4)-N-acetyl-D-galactosamine + H2O ⇌ 4-deoxy-L-threo-hex-4-enopyranuronate + N-acetyl-D-galactosamine | CCO-CYTOSOL | - | CRL30078.1 [CRL30078_._1] | -
RXN__16511: no name ENZRXN-23711 | 4-deoxy-beta-D-gluc-4-enuronosyl-(1,4)-N-acetyl--D-galactosamine 6-sulfate + H2O ⇌ N-acetyl-D-galactosamine 6-O-sulfate + 4-deoxy-L-threo-hex-4-enopyranuronate | CCO-CYTOSOL | - | CRL30078.1 [CRL30078_._1] | -
N__SULFOGLUCOSAMINE__SULFOHYDROLASE__RXN: no name ENZRXN-23706 | N-sulfo-D-glucosamine + H2O → D-glucosamine + sulfate | CCO-CYTOSOL | - | CRL23405.1 [CRL23405_._1] | -
SCYTALONE__DEHYDRATASE__RXN: no name SCYTALONE-DEHYDRATASE-RXN | scytalone ⇌ 1,3,8-naphthalenetriol + H2O | CCO-CYTOSOL | - | CRL30609.1 [CRL30609_._1] | -
3.4.11.18__RXN: no name ENZRXN0-3801 | a peptide with an N-terminal L-methionine + H2O → L-methionine + H+ + a peptide | CCO-CYTOSOL | - | CRL18815.1 [CRL18815_._1] or CRL23562.1 [CRL23562_._1] | -
AMINEOXID__RXN_2: Aliphatic-amine oxidase | an aliphatic amine + oxygen + H2O → ammonium + an aldehyde + hydrogen peroxide | CCO-CYTOSOL | - | CRL18919.1 [CRL18919_._1] | -
TRNA__PSEUDOURIDINE__SYNTHASE__I__RXN: no name ENZRXN0-3782 | a uridine38-40 in tRNA ⇌ a pseudouridine38-40 in tRNA | CCO-CYTOSOL | - | CRL25237.1 [CRL25237_._1] | -
RXN__13492: no name ENZRXN-20526 | 11-oxo-beta-amyrin + NADPH + oxygen + H+ → 30-hydroxy-11-oxo-beta-amyrin + NADP+ + H2O | CCO-CYTOSOL | - | CRL26239.1 [CRL26239_._1] | -
RXN__13493: no name ENZRXN-20528 | 30-hydroxy-11-oxo-beta-amyrin + NADPH + oxygen + H+ → glycyrrhetaldehyde + NADP+ + 2 H2O | CCO-CYTOSOL | - | CRL26239.1 [CRL26239_._1] | -
RXN__13494: no name ENZRXN-20529 | glycyrrhetaldehyde + NADPH + oxygen → glycyrrhetinate + NADP+ + H2O | CCO-CYTOSOL | - | CRL26239.1 [CRL26239_._1] | -
3.2.1.21__RXN_1: no name ENZRXNQT-5744 | a beta-D glucoside + H2O → D-glucopyranose + a non glucosylated D-glucose acceptor | CCO-PERI-BAC | - | CRL17883.1 [CRL17883_._1] or CRL20987.1 [CRL20987_._1] or CRL21684.1 [CRL21684_._1] or CRL24266.1 [CRL24266_._1] or CRL24645.1 [CRL24645_._1] or CRL25566.1 [CRL25566_._1] or CRL31188.1 [CRL31188_._1] | -
NADPYROPHOSPHAT__RXN_1: no name ENZRXN-13394 | NAD+ + H2O → AMP + beta-nicotinamide D-ribonucleotide + 2 H+ | CCO-PERI-BAC | - | CRL29447.1 [CRL29447_._1] | -
RXN0__5226: no name ENZRXN0-6373 | N-acetyl-beta-D-glucosamine(anhydrous)-N-acetylmuramate + H2O → 1,6-anhydro-N-acetyl-beta-muramate + N-acetyl-beta-D-glucosamine | CCO-CYTOSOL | - | CRL17820.1 [CRL17820_._1] | -
RXN0__4621: no name ENZRXN0-5901 | ATP + 1,6-anhydro-N-acetyl-beta-muramate + H2O → ADP + N-acetyl-beta-muramate 6-phosphate + H+ | CCO-CYTOSOL | - | CRL23156.1 [CRL23156_._1] | -
RXN0__4641: no name ENZRXN0-5921 | N-acetyl-beta-muramate 6-phosphate + H2O → (R)-lactate + N-acetyl-D-glucosamine 6-phosphate | CCO-CYTOSOL | - | CRL18019.1 [CRL18019_._1] | -
GAMMA__GLUTAMYLTRANSFERASE__RXN_1: no name ENZRXN66-2528 | a 5-L-glutamyl-[peptide] + an amino acid ⇌ a 5-L-glutamyl-amino acid + a peptide | CCO-PERI-BAC | - | CRL27709.1 [CRL27709_._1] | -
RXN__10908: no name ENZRXN-16963 | (R)-adrenaline + oxygen + H2O → 3,4-dihydroxyphenylglycolaldehyde + hydrogen peroxide + methylamine | CCO-CYTOSOL | - | CRL19728.1 [CRL19728_._1] | -
RXN__11187: no name ENZRXN-17404 | arsenate + mycothiol → mycothiol-arsenate conjugate + H2O | CCO-CYTOSOL | - | CRL19554.1 [CRL19554_._1] | -
RXN__12270: no name ENZRXN-18933 | unsaturated gellan tetrasaccharide + H2O → 4-deoxy-L-threo-hex-4-enopyranuronate + beta-D-Glcp-(1rarr4)-alpha-L-Rhap-(1rarr3)-D-Glcp | CCO-CYTOSOL | - | CRL30078.1 [CRL30078_._1] | -
ISOCIT__CLEAV__RXN: no name ISOCITLYASE-ENZRXN | D-threo-isocitrate → glyoxylate + succinate | CCO-CYTOSOL | - | CRL21074.1 [CRL21074_._1] | -
SPHINGANINE__1__PHOSPHATE__ALDOLASE__RXN: no name ENZRXN3O-1008 | sphinganine 1-phosphate → palmitaldehyde + O-phosphoethanolamine | CCO-CYTOSOL | - | CRL28975.1 [CRL28975_._1] | -
RXN__12025: no name ENZRXN-25270 | 2-benzyl-thiohydroximate-O-sulfate → S0 + phenylacetonitrile + sulfate | CCO-CYTOSOL | - | CRL25267.1 [CRL25267_._1] | -
r0126: electron-transferring-flavoprotein dehydrogenase | FADH2 + ubiquinone → FAD + an ubiquinol | CCO-MIT-LUM | - | CRL22935.1 [CRL22935_._1] | -
r0116: ubiquinol oxidase (mitochondrial alternative oxidase (aox)) | 0.5 O2 mitochondrial + an ubiquinol → ubiquinone + Water mitochondrion | CCO-MIT-LUM | - | CRL30165.1 [CRL30165_._1] | -
RXN__10034: no name ENZRXN-18595 | ADP ribose 1''-phosphate + H2O → ADP-D-ribose + phosphate | CCO-CYTOSOL | - | CRL28539.1 [CRL28539_._1] | -
RXN__17997: no name ENZRXN66-19861 | ADP-D-ribose + diphosphate → ATP + H+ + D-ribose 5-phosphate | CCO-CYTOSOL | - | CRL21179.1 [CRL21179_._1] or CRL28656.1 [CRL28656_._1] | -
r0356: ADP-ribose ribophosphohydrolase | ADP-D-ribose + H2O → AMP + D-ribose 5-phosphate | CCO-CYTOSOL | - | CRL21179.1 [CRL21179_._1] | -
RXN__13302: no name ENZRXN-20285 | (3R)-3-hydroxy-arachidoyl-CoA → trans-arachido-2-enoyl-CoA + H2O | CCO-CYTOSOL | - | CRL27792.1 [CRL27792_._1] | -
ACETYLCHOLINESTERASE__RXN: no name ENZRXN-19571 | acetylcholine + H2O → acetate + choline + H+ | CCO-CYTOSOL | - | CRL22384.1 [CRL22384_._1] or CRL22426.1 [CRL22426_._1] or CRL23330.1 [CRL23330_._1] or CRL26063.1 [CRL26063_._1] or CRL26859.1 [CRL26859_._1] | -
RXN__10817: phenylethylamine oxidase | oxygen + 2-phenylethylamine + H2O → ammonium + hydrogen peroxide + phenylacetaldehyde | CCO-CYTOSOL | - | CRL19728.1 [CRL19728_._1] or CRL29436.1 [CRL29436_._1] | -
RXN__8965: no name ENZRXN-20220 | 3-methylfumaryl-CoA + H2O → (3S)-citramalyl-CoA | CCO-CYTOSOL | - | CRL17088.1 [CRL17088_._1] or CRL19066.1 [CRL19066_._1] | -
RXN__12399: xyloglucan XLXG oligosaccharide beta-galactosidase | XLXG xyloglucan oligosaccharide + H2O → XXXG xyloglucan oligosaccharide + D-galactopyranose | CCO-CYTOSOL | - | CRL24926.1 [CRL24926_._1] | -
3.2.1.120__RXN: no name ENZRXN-19162 | XXXG xyloglucan oligosaccharide + 3 H2O → 3 isoprimeverose + D-glucopyranose | CCO-CYTOSOL | - | CRL26001.1 [CRL26001_._1] | -
GALACTOSE__OXIDASE__RXN: no name ENZRXN-17400 | D-galactopyranose + oxygen → D-galacto-hexodialdose + hydrogen peroxide | CCO-CYTOSOL | - | CRL28485.1 [CRL28485_._1] or CRL28498.1 [CRL28498_._1] | -
RXN__15703: no name RXN-15703 | pseudouridine 5'-phosphate + H2O ⇌ pseudouridine + phosphate | CCO-CYTOSOL | - | CRL22205.1 [CRL22205_._1] or CRL28272.1 [CRL28272_._1] | -
r0106: glycolate:NAD+ oxidoreductase | glycolate + NAD+ → glyoxylate + NADH | CCO-PERI-BAC | - | CRL22486.1 [CRL22486_._1] | -
POLYAMINE__OXIDASE__RXN: Polyamine oxidase | N1-acetylspermine + oxygen + H2O → N1-acetylspermidine + 3-aminopropanal + hydrogen peroxide | CCO-CYTOSOL | - | CRL17919.1 [CRL17919_._1] | -
3__ACI__NITROPROPANOATE__OXIDASE__RXN: no name _3-ACI-NITROPROPANOATE-OXIDASE-RXN | 3-aci-nitropropanoate + oxygen + H2O → hydrogen peroxide + 3-oxopropanoate + nitrite | CCO-CYTOSOL | - | CRL18625.1 [CRL18625_._1] or CRL29837.1 [CRL29837_._1] | -
RXN__8974: no name ENZRXN-14496 | 3-oxopropanoate + NADPH + H+ → 3-hydroxypropanoate + NADP+ | CCO-CYTOSOL | - | CRL25993.1 [CRL25993_._1] | -
RXN0__280: no name ENZRXN0-278 | an alkylsulfonate + FMNH2 + oxygen → an aldehyde + FMN + 2 H+ + sulfite + H2O | CCO-CYTOSOL | - | CRL19627.1 [CRL19627_._1] | -
INORGPYROPHOSPHAT__RXN_1: no name INORGPYROPHOSPHAT-ENZRXN | diphosphate + H2O → H+ + phosphate | CCO-CYTOSOL | - | CRL20212.1 [CRL20212_._1] | -
RXN__16942: no name ENZRXN-24098 | 3,5,7,9,11,13-hexaoxotetradecanoyl-[acp] → 2,4-dihydroxy 6-(2,4,6-trioxoheptyl)benzoyl-[acp] + H2O | CCO-CYTOSOL | - | CRL29453.1 [CRL29453_._1] | -
RR__BUTANEDIOL__DEHYDROGENASE__RXN: no name ENZRXN-17264 | (R,R)-2,3-butanediol + NAD+ ⇌ (R)-acetoin + NADH + H+ | CCO-CYTOSOL | - | CRL21488.1 [CRL21488_._1] | -
3.1.1.74__RXN: no name ENZRXN-20118 | a cutin + H2O → a cutin monomer | CCO-CYTOSOL | - | CRL29874.1 [CRL29874_._1] | -
RXN__9497: no name ENZRXN-15085 | 8-O-methylsterigmatocystin + 2 NADPH + 2 oxygen + 2 H+ → CO2 + aflatoxin B1 + methanol + 2 NADP+ + H2O | CCO-CYTOSOL | - | CRL20263.1 [CRL20263_._1] or CRL20874.1 [CRL20874_._1] or CRL21606.1 [CRL21606_._1] | -
RXN__4221: no name ENZRXN-5782 | isofucosterol → Delta24-25-sitosterol | CCO-CYTOSOL | - | CRL21434.1 [CRL21434_._1] | -
RXN__4224: no name ENZRXN-5783 | Delta24-25-sitosterol + NADPH + H+ → sitosterol + NADP+ | CCO-CYTOSOL | - | CRL21434.1 [CRL21434_._1] | -
RXN__14225: no name RXN-14225 | D-glucurono-6,3-lactone + NAD+ + 2 H2O ⇌ D-glucarate + NADH + 3 H+ | CCO-CYTOSOL | - | CRL17519.1 [CRL17519_._1] | -
3.5.2.16__RXN: no name _3.5.2.16-RXN | maleimide + H2O ⇌ maleamate + H+ | CCO-CYTOSOL | - | CRL25696.1 [CRL25696_._1] or CRL27533.1 [CRL27533_._1] | -
RXN__15681: 3-benzyl-3,6 -bis(glutathione)- 6-(hydroxymethyl)-diketopiperazine gamma-glutamyltransferase | 3-benzyl-3,6 -bis(glutathione)- 6-(hydroxymethyl)-diketopiperazine → 2 5-oxo-L-proline + 3-benzyl-3,6 -bis(cysteinylglycine)- 6-(hydroxymethyl)-diketopiperazine | CCO-CYTOSOL | - | CRL18317.1 [CRL18317_._1] | -
5__OXOPROLINASE__ATP__HYDROLYSING__RXN: no name ENZRXN-10245 | 5-oxo-L-proline + ATP + 2 H2O → ADP + L-glutamate + H+ + phosphate | CCO-CYTOSOL | - | CRL17814.1 [CRL17814_._1] or CRL18210.1 [CRL18210_._1] or CRL21441.1 [CRL21441_._1] or CRL25111.1 [CRL25111_._1] or CRL29014.1 [CRL29014_._1] | -
RXN__15682: no name ENZRXN-23083 | 3-benzyl-3,6 -bis(cysteinylglycine)- 6-(hydroxymethyl)-diketopiperazine + 2 H2O → 3-benzyl-3,6 -bis(cysteinyl)- 6-(hydroxymethyl)-diketopiperazine + 2 glycine | CCO-CYTOSOL | - | CRL29013.1 [CRL29013_._1] | -
3.4.24.59__RXN: no name _3.4.24.59-RXN | H2O + mitochondrial intermediate protein → an octapeptide + a mature protein | CCO-CYTOSOL | - | CRL24240.1 [CRL24240_._1] | -
3.5.1.77__RXN: no name ENZRXN-15476 | an N-carbamoyl D-amino acid + 2 H+ + H2O ⇌ ammonium + CO2 + a D-amino acid | CCO-CYTOSOL | - | CRL29470.1 [CRL29470_._1] | -
D__AMINO__ACID__OXIDASE__RXN: no name ENZRXN-15924 | a D-amino acid + oxygen + H2O → a 2-oxo carboxylate + ammonium + hydrogen peroxide | CCO-CYTOSOL | - | CRL29280.1 [CRL29280_._1] | -
1.1.1.272__RXN: no name ENZRXN-20912 | an (R)-2-hydroxycarboxylate + NADP+ ⇌ a 2-oxo carboxylate + NADPH + H+ | CCO-CYTOSOL | - | CRL24817.1 [CRL24817_._1] | -
TARTRATE__DEHYDROGENASE__RXN: no name ENZRXN-13783 | NAD+ + L-tartrate ⇌ 2-hydroxy-3-oxosuccinate + NADH + H+ | CCO-CYTOSOL | - | CRL18400.1 [CRL18400_._1] or CRL18399.1 [CRL18399_._1] or CRL26938.1 [CRL26938_._1] | -
RXN__15372: cyanidin 3,7-diglucoside acyltransferase | cyanidin 3,7-di-O-beta-D-glucoside + 1-O-4-hydroxybenzoyl-beta-D-glucose → cyanidin 3-O-glucoside-7-O-(6-O-(p-hydroxybenzoyl)-glucoside) + D-glucopyranose | CCO-CYTOSOL | - | CRL18739.1 [CRL18739_._1] | -
ADENYL__KIN__RXN_2: no name ENZRXNT9-2221 | AMP + ATP → 2 ADP | CCO-CYTOSOL | - | CRL22046.1 [CRL22046_._1] | -
NADPH____FERRIHEMOPROTEIN__REDUCTASE__RXN: no name ENZRXN-22960 | NADPH + an oxidized hemoprotein + H+ ⇌ NADP+ + a reduced hemoprotein | CCO-CYTOSOL | - | CRL20469.1 [CRL20469_._1] or CRL20473.1 [CRL20473_._1] | -
RXN__16484: no name ENZRXN-23710 | 4-deoxy-beta-L-erythro-hex-4-enopyranuronosyl-(1,4)-D-N-sulfoglucosamine 6-O-sulfate + H2O → 4-deoxy-L-threo-hex-4-enopyranuronate + N,6-O-disulfo-D-glucosamine | CCO-CYTOSOL | - | CRL30078.1 [CRL30078_._1] | -
RXN__13133: no name ENZRXN-20086 | 1,8-cineole + NADPH + oxygen + H+ → 2-exo-hydroxy-1,8-cineole + NADP+ + H2O | CCO-CYTOSOL | - | CRL28071.1 [CRL28071_._1] or CRL30864.1 [CRL30864_._1] | -
3.5.5.5__RXN: no name _3.5.5.5-RXN | 4-chlorophenylacetonitrile + 2 H2O ⇌ ammonium + 4-chlorophenylacetate | CCO-CYTOSOL | - | CRL18003.1 [CRL18003_._1] | -
DISULFOXRED__RXN_1: no name DISULFOXRED-ENZRXN | a protein with reduced sulfide groups ⇌ a protein with oxidized disulfide bonds | CCO-PERI-BAC | - | CRL21651.1 [CRL21651_._1] | -
RXN__11109: no name ENZRXN0-8123 | ATP + H2O + wound RNA ⇌ ADP + H+ + phosphate + an unwound RNA | CCO-CYTOSOL | - | CRL17312.1 [CRL17312_._1] or CRL18447.1 [CRL18447_._1] or CRL18666.1 [CRL18666_._1] or CRL19451.1 [CRL19451_._1] or CRL20075.1 [CRL20075_._1] or CRL20257.1 [CRL20257_._1] or CRL22530.1 [CRL22530_._1] or CRL24783.1 [CRL24783_._1] or CRL27213.1 [CRL27213_._1] or CRL28051.1 [CRL28051_._1] or CRL29517.1 [CRL29517_._1] | -
PMPOXI__RXN: no name ENZRXN66-5973 | oxygen + pyridoxamine 5'-phosphate + H2O → ammonium + hydrogen peroxide + pyridoxal 5'-phosphate | CCO-CYTOSOL | - | CRL29391.1 [CRL29391_._1] | -
RXN__16681: 2-aminodecanoate 8-hydroxylase | L-2-aminodecanoate + NADPH + oxygen + H+ → L-2-amino-8-hydroxydecanoate + NADP+ + H2O | CCO-CYTOSOL | - | CRL18193.1 [CRL18193_._1] | -
RXN__16667: 2-amino-8-hydroxydecanoate dehydrogenase | L-2-amino-8-hydroxydecanoate + NADP+ → L-2-amino-8-oxodecanoate + NADPH + H+ | CCO-CYTOSOL | - | CRL23332.1 [CRL23332_._1] | -
RXN__14772: no name ENZRXN-22007 | 6-cis, 2-trans-tridecadienoyl-CoA + H2O → (3R)-hydroxy, 6-cis-tridecenoyl-CoA | CCO-CYTOSOL | - | CRL23970.1 [CRL23970_._1] | -
3.1.2.22__RXN: no name _3.1.2.22-RXN | a palmitoylated protein + H2O → a protein + palmitate | CCO-CYTOSOL | - | CRL22408.1 [CRL22408_._1] | -
3.4.24.15__RXN: no name _3.4.24.15-RXN | a protein + H2O → a peptide | CCO-CYTOSOL | - | CRL19147.1 [CRL19147_._1] | -
3.4.11.22__RXN: no name _3.4.11.22-RXN | a protein + H2O → a standard alpha amino acid + a peptide | CCO-CYTOSOL | - | CRL26444.1 [CRL26444_._1] | -
3.4.24.49__RXN: no name _3.4.24.49-RXN | a protein + H2O → a peptide | CCO-CYTOSOL | - | CRL23683.1 [CRL23683_._1] | -
3.4.24.11__RXN: no name _3.4.24.11-RXN | a protein + H2O → a peptide | CCO-CYTOSOL | - | CRL17843.1 [CRL17843_._1] | -
3.4.21.63__RXN: no name _3.4.21.63-RXN | a protein + H2O → a peptide | CCO-CYTOSOL | - | CRL25709.1 [CRL25709_._1] | -
3.4.21.92__RXN: no name ENZRXN0-4564 | a protein + H2O → a peptide | CCO-CYTOSOL | - | CRL20241.1 [CRL20241_._1] or (CRL20241.1 [CRL20241_._1] and CRL18326.1 [CRL18326_._1]) | -
3.4.23.27__RXN: no name _3.4.23.27-RXN | a protein + H2O → a peptide | CCO-CYTOSOL | - | CRL20514.1 [CRL20514_._1] or CRL29181.1 [CRL29181_._1] | -
3.4.23.18__RXN: no name _3.4.23.18-RXN | a protein + H2O → a peptide | CCO-CYTOSOL | - | CRL26143.1 [CRL26143_._1] | -
3.4.23.25__RXN: no name _3.4.23.25-RXN | a protein + H2O → a peptide | CCO-CYTOSOL | - | CRL19322.1 [CRL19322_._1] | -
RXN0__1061: no name RXN0-1061 | ATP + an unfolded protein + H2O ⇌ ADP + a protein + H+ + phosphate | CCO-CYTOSOL | - | CRL29018.1 [CRL29018_._1] | -
3.4.21.61__RXN: no name _3.4.21.61-RXN | a protein + H2O → a peptide | CCO-CYTOSOL | - | CRL21156.1 [CRL21156_._1] | -
3.4.21.53__RXN: no name ENZRXN0-4263 | a protein + H2O → a peptide | CCO-CYTOSOL | - | CRL21652.1 [CRL21652_._1] or CRL25885.1 [CRL25885_._1] | -
3.4.25.1__RXN: no name _3.4.25.1-RXN | a protein + H2O → a peptide | CCO-CYTOSOL | - | CRL19156.1 [CRL19156_._1] or CRL21922.1 [CRL21922_._1] or CRL23128.1 [CRL23128_._1] or CRL27689.1 [CRL27689_._1] or CRL28014.1 [CRL28014_._1] or CRL30184.1 [CRL30184_._1] | -
3.4.24.37__RXN: no name _3.4.24.37-RXN | a protein + H2O → a peptide | CCO-CYTOSOL | - | CRL19147.1 [CRL19147_._1] | -
3.4.23.3__RXN: no name _3.4.23.3-RXN | a protein + H2O → a peptide | CCO-CYTOSOL | - | CRL18768.1 [CRL18768_._1] | -
3.4.23.19__RXN: no name _3.4.23.19-RXN | a protein + H2O → a peptide | CCO-CYTOSOL | - | CRL19485.1 [CRL19485_._1] or CRL28567.1 [CRL28567_._1] | -
3.4.24.73__RXN: no name _3.4.24.73-RXN | a protein + H2O → a peptide | CCO-CYTOSOL | - | CRL23683.1 [CRL23683_._1] | -
3.4.11.21__RXN: no name _3.4.11.21-RXN | a protein + H2O → a peptide | CCO-CYTOSOL | - | CRL20239.1 [CRL20239_._1] | -
3.4.24.39__RXN: no name _3.4.24.39-RXN | a protein + H2O → a peptide | CCO-CYTOSOL | - | CRL28564.1 [CRL28564_._1] | -
TAGAKIN__RXN: no name ENZRXN-22212 | ATP + D-tagatofuranose 6-phosphate → ADP + H+ + D-tagatofuranose 1,6-bisphosphate | CCO-CYTOSOL | - | CRL17383.1 [CRL17383_._1] | -
TAGAALDOL__RXN: no name TAGAALDOL1-ENZRXN | D-tagatofuranose 1,6-bisphosphate → glycerone phosphate + D-glyceraldehyde 3-phosphate | CCO-CYTOSOL | - | CRL29331.1 [CRL29331_._1] | -
RXN__17980: no name ENZRXN-25029 | 4-hydroxy-6-methylpretetramide + NADPH + oxygen + H+ → 4-dedimethylamino-4-oxo-anhydrotetracycline + NADP+ + H2O | CCO-CYTOSOL | - | CRL20731.1 [CRL20731_._1] | -
RXN__13158: no name ENZRXN-25241 | (2R,3S)-3-isopropylmalate + NAD+ → 4-methyl-2-oxopentanoate + CO2 + NADH | CCO-CYTOSOL | - | CRL21216.1 [CRL21216_._1] | -
RETINYL__PALMITATE__ESTERASE__RXN: retinyl-palmitate esterase | all-trans-retinyl palmitate + H2O → palmitate + H+ + a retinol | CCO-CYTOSOL | - | CRL22304.1 [CRL22304_._1] or CRL26859.1 [CRL26859_._1] or CRL26860.1 [CRL26860_._1] or CRL27495.1 [CRL27495_._1] | -
CONIFERIN__BETA__GLUCOSIDASE__RXN: no name ENZRXN-11952 | coniferin + H2O → coniferyl alcohol + D-glucopyranose | CCO-CYTOSOL | - | CRL17377.1 [CRL17377_._1] | -
CYSTAUR__RXN: no name ENZRXN-14177 | L-cysteate + H+ ⇌ CO2 + taurine | CCO-CYTOSOL | - | CRL22745.1 [CRL22745_._1] | -
5.1.1.17__RXN: no name ENZRXN-14241 | isopenicillin N → penicillin N | CCO-CYTOSOL | - | CRL21687.1 [CRL21687_._1] or CRL26480.1 [CRL26480_._1] | -
ACYLGLYCERONE__PHOSPHATE__REDUCTASE__RXN: no name ENZRXN-24829 | NADPH + 1-palmitoylglycerone 3-phosphate + H+ → 1-palmitoylglycerol 3-phosphate + NADP+ | CCO-CYTOSOL | - | CRL23884.1 [CRL23884_._1] | -
3.6.3.9__RXN: no name _3.6.3.9-RXN | ATP [CCO-CYTOSOL] + K+ [CCO-EXTRACELLULAR] + Na+ [CCO-CYTOSOL] + H2O [CCO-CYTOSOL] → ADP [CCO-CYTOSOL] + K+ [CCO-CYTOSOL] + Na+ [CCO-EXTRACELLULAR] + H+ [CCO-CYTOSOL] + phosphate [CCO-CYTOSOL] | several | - | CRL27657.1 [CRL27657_._1] | -
3.2.1.106__RXN: no name ENZRXN-19707 | Glc3Man9GlcNAc2 + H2O → Glc2Man9GlcNAc2 + D-glucopyranose | CCO-CYTOSOL | - | CRL21763.1 [CRL21763_._1] | -
r0681: 3-hydroxy-2-methylpropanoate:NAD+ oxidoreductase | (S)-3-hydroxy-isobutanoate + NAD+ ⇌ (S)-methylmalonate-semialdehyde + NADH | CCO-MIT-LUM | - | CRL24058.1 [CRL24058_._1] | -
RXN__14387: no name ENZRXN-21596 | a [cysteine desulfurase]-(S-sulfanyl)2-[disordered-form scaffold protein] complex + 2 Fe3+ → a [cysteine desulfurase]-[scaffold protein-(2Fe-2S)] complex | CCO-CYTOSOL | - | CRL28751.1 [CRL28751_._1] | -
RXN__11435: no name ENZRXN-25230 | (E)-1-(glutathione-S-yl)-9-(methylthio)-nonylhydroximate + H2O → (E)-1-(glycylcystein-S-yl)-9-(methylthio)-nonylhydroximate + L-glutamate | CCO-CYTOSOL | - | CRL17520.1 [CRL17520_._1] or CRL26313.1 [CRL26313_._1] | -
r0239: lactose galactohydrolase | alpha-lactose + H2O → alpha-D-glucopyranose + beta-D-galactose | CCO-EXTRACELLULAR | - | CRL24926.1 [CRL24926_._1] or CRL27126.1 [CRL27126_._1] or CRL28517.1 [CRL28517_._1] or CRL29369.1 [CRL29369_._1] | -
RXN__8136: no name ENZRXN-25262 | a thiohydroximate-O-sulfate → S0 + a nitrile + H+ + sulfate | CCO-CYTOSOL | - | CRL25267.1 [CRL25267_._1] | -
RXN__14776: no name ENZRXN-22011 | 2-trans, 4-cis-undecadienoyl-CoA + NADPH + H+ → 3-trans-undecenoyl-CoA + NADP+ | CCO-CYTOSOL | - | CRL26343.1 [CRL26343_._1] | -
RXN__12756: no name ENZRXN-19746 | linoleate + oxygen → (8R)-HPODE | CCO-CYTOSOL | - | CRL17709.1 [CRL17709_._1] | -
RXN__12757: 9,12-octadecdienoate 8-hydroperoxide 8R-isomerase | (8R)-HPODE ⇌ (5S,8R,9Z,12Z)-5,8-dihydroxy-9,12-octadecadienoate | CCO-CYTOSOL | - | CRL28725.1 [CRL28725_._1] | -
RXN__10778: no name ENZRXN-16813 | oxygen + serotonin + H2O → 5-hydroxyindole acetaldehyde + ammonium + hydrogen peroxide | CCO-CYTOSOL | - | CRL19728.1 [CRL19728_._1] | -
RXN__7607_2: no name ENZRXN0-6260 | IMP + H2O → inosine + phosphate | CCO-PERI-BAC | - | CRL17384.1 [CRL17384_._1] | -
GALACTOKIN__RXN: no name ENZRXN-9103 | alpha-D-galactose + ATP → ADP + alpha-D-galactose 1-phosphate + H+ | CCO-CYTOSOL | - | CRL23004.1 [CRL23004_._1] | -
UTPHEXPURIDYLYLTRANS__RXN: no name ENZRXN-17928 | alpha-D-galactose 1-phosphate + H+ + UTP → UDP-alpha-D-galactose + diphosphate | CCO-CYTOSOL | - | CRL22470.1 [CRL22470_._1] | -
r0288: galactosyltransferase | UDP-alpha-D-galactose + galactosyl-dimannosyl-inositol-P-ceramide → digalactosyl-dimannosyl-inositol-P-ceramide + UDP | CCO-CYTOSOL | - | CRL20199.1 [CRL20199_._1] | -
r0289: galactosyltransferase | UDP-alpha-D-galactose + digalactosyl-dimannosyl-inositol-P-ceramide → trigalactosyldimannosylinositol-P-ceramide + UDP | CCO-CYTOSOL | - | CRL20199.1 [CRL20199_._1] | -
UDPGLUCEPIM__RXN: no name ENZRXN-6302 | UDP-alpha-D-glucose ⇌ UDP-alpha-D-galactose | CCO-CYTOSOL | - | CRL29405.1 [CRL29405_._1] | -
GALPMUT__RXN: no name ENZRXN-17283 | UDP-alpha-D-galactose → UDP-alpha-D-galactofuranose | CCO-CYTOSOL | - | CRL17782.1 [CRL17782_._1] | -
r0287: galactosyltransferase | UDP-alpha-D-galactose + di-mannosyl-inositol-P-ceramide → galactosyl-dimannosyl-inositol-P-ceramide + UDP | CCO-CYTOSOL | - | CRL20199.1 [CRL20199_._1] | -
GALACTURIDYLYLTRANS__RXN: no name ENZRXN-17913 | UDP-alpha-D-glucose + alpha-D-galactose 1-phosphate → UDP-alpha-D-galactose + alpha-D-glucopyranose 1-phosphate | CCO-CYTOSOL | - | CRL22470.1 [CRL22470_._1] | -
PHOSPHOGLUCMUT__RXN: no name ENZRXN-20005 | alpha-D-glucopyranose 1-phosphate ⇌ D-glucopyranose 6-phosphate | CCO-CYTOSOL | - | CRL17825.1 [CRL17825_._1] | -
GLU6PDEHYDROG__RXN: no name GLU6PDEHYDROG-ENZRXN | D-glucopyranose 6-phosphate + NADP+ → 6-phospho D-glucono-1,5-lactone + NADPH + H+ | CCO-CYTOSOL | - | CRL20574.1 [CRL20574_._1] | -
6PGLUCONOLACT__RXN: no name 6PGLUCONOLACT-ENZRXN | 6-phospho D-glucono-1,5-lactone + H2O → D-gluconate 6-phosphate + H+ | CCO-CYTOSOL | - | CRL25394.1 [CRL25394_._1] | -
MYO__INOSITOL__1__PHOSPHATE__SYNTHASE__RXN: no name ENZRXN-5201 | D-glucopyranose 6-phosphate → 1D-myo-inositol 3-monophosphate | CCO-CYTOSOL | - | CRL23247.1 [CRL23247_._1] | -
MYO__INOSITOL__1OR__4__MONOPHOSPHATASE__RXN: no name ENZRXN-5202 | 1D-myo-inositol 3-monophosphate + H2O → myo-inositol + phosphate | CCO-CYTOSOL | - | CRL19570.1 [CRL19570_._1] | -
TREHALOSE6PSYN__RXN: no name ENZRXN-6143 | UDP-alpha-D-glucose + D-glucopyranose 6-phosphate → H+ + alpha,alpha-trehalose 6-phosphate + UDP | CCO-CYTOSOL | - | CRL26038.1 [CRL26038_._1] | -
TREHALOSEPHOSPHA__RXN: no name ENZRXN-889 | alpha,alpha-trehalose 6-phosphate + H2O → phosphate + alpha,alpha-trehalose | CCO-CYTOSOL | - | CRL20078.1 [CRL20078_._1] | -
r0222: maltose alpha-D-glucosylmutase | alpha,alpha-trehalose ⇌ maltose | CCO-CYTOSOL | - | CRL17711.1 [CRL17711_._1] | -
r0197: maltose glucohydrolase | maltose + H2O → 2 alpha-D-glucopyranose | CCO-CYTOSOL | - | CRL26702.1 [CRL26702_._1] | -
r0004: ATP:alpha-D-glucose 6-phosphotransferase | alpha-D-glucopyranose + ATP → ADP + alpha-D-glucose 6-phosphate | CCO-CYTOSOL | - | CRL29118.1 [CRL29118_._1] or CRL29119.1 [CRL29119_._1] | -
r0027: glucose-6-phosphate 1-dehydrogenase | alpha-D-glucose 6-phosphate + NADP+ → 6-phospho D-glucono-1,5-lactone + NADPH | CCO-CYTOSOL | - | CRL20574.1 [CRL20574_._1] or CRL20575.1 [CRL20575_._1] | -
r0229: alpha-D-glucose 1-phosphate 1,6-phosphomutase | alpha-D-glucopyranose 1-phosphate ⇌ alpha-D-glucose 6-phosphate | CCO-CYTOSOL | - | CRL17825.1 [CRL17825_._1] | -
r0531: 1D-myo-inositol-3-phosphate lyase (isomerizing) | alpha-D-glucose 6-phosphate → 1D-myo-inositol 3-monophosphate | CCO-CYTOSOL | - | CRL23247.1 [CRL23247_._1] | -
r0212: amylo-1,6-glucosidase | maltose + maltotriose → beta-D-glucopyranose + maltotetraose | CCO-CYTOSOL | - | CRL18323.1 [CRL18323_._1] | -
GLUCOSE__OXIDASE__RXN: no name ENZRXN-20729 | beta-D-glucopyranose + oxygen → D-glucono-1,5-lactone + hydrogen peroxide | CCO-CYTOSOL | - | CRL20488.1 [CRL20488_._1] or CRL20959.1 [CRL20959_._1] | -
RXN0__5182: no name MALDEXPHOSPHORYL-ENZRXN | maltotetraose + phosphate → alpha-D-glucopyranose 1-phosphate + maltotriose | CCO-CYTOSOL | - | CRL22829.1 [CRL22829_._1] | -
GLUC1PURIDYLTRANS__RXN: no name ENZRXN-12136 | alpha-D-glucopyranose 1-phosphate + H+ + UTP ⇌ UDP-alpha-D-glucose + diphosphate | CCO-CYTOSOL | - | CRL27079.1 [CRL27079_._1] | -
2.7.8.19__RXN: no name _2.7.8.19-RXN | UDP-alpha-D-glucose + a beta-D-mannosyl-[glycoprotein] → a 6-(D-glucose-1-phospho)-D-mannosyl-[glycoprotein] + H+ + UMP | CCO-CYTOSOL | - | CRL17664.1 [CRL17664_._1] | -
RXN__12123: UDP-glucose:sterol 3-O-beta-D-glucosyltransferase | UDP-alpha-D-glucose + solasodine → solasodine 3-O-beta-D-glucoside + H+ + UDP | CCO-CYTOSOL | - | CRL18776.1 [CRL18776_._1] or CRL21631.1 [CRL21631_._1] or CRL24332.1 [CRL24332_._1] or CRL24631.1 [CRL24631_._1] or CRL24646.1 [CRL24646_._1] | -
STEROL__GLUCOSYLTRANSFERASE__RXN: no name ENZRXN-18691 | UDP-alpha-D-glucose + a sterol → a sterol 3-beta-D-glucoside + H+ + UDP | CCO-CYTOSOL | - | CRL17650.1 [CRL17650_._1] | -
UGD__RXN: no name ENZRXN-17374 | UDP-alpha-D-glucose + 2 NAD+ + H2O → 2 NADH + 3 H+ + UDP-alpha-D-glucuronate | CCO-CYTOSOL | - | CRL19187.1 [CRL19187_._1] | -
UDP__GLUCURONATE__DECARBOXYLASE__RXN: no name ENZRXN-22906 | H+ + UDP-alpha-D-glucuronate → CO2 + UDP-alpha-D-xylose | CCO-CYTOSOL | - | CRL27771.1 [CRL27771_._1] | -
r0174: UDP-glucuronosyltransferase | UDP-alpha-D-glucuronate → a beta-D-glucuronoside + UDP | CCO-CYTOSOL | - | CRL20260.1 [CRL20260_._1] | -
BETA__GLUCURONID__RXN: no name BETA-GLUCURONID-ENZRXN | a beta-D-glucuronoside + H2O → an alcohol + D-glucopyranuronate | CCO-CYTOSOL | - | CRL19271.1 [CRL19271_._1] | -
r0161: beta-glucuronidase | a beta-D-glucuronoside → D-glucopyranuronate | CCO-CYTOSOL | - | CRL19271.1 [CRL19271_._1] | -
RXN__12127: UDP-glucose:sterol 3-O-beta-D-glucosyltransferase | cholesterol + UDP-alpha-D-glucose → cholesteryl-beta-D-glucoside + H+ + UDP | CCO-CYTOSOL | - | CRL18776.1 [CRL18776_._1] or CRL23420.1 [CRL23420_._1] or CRL24332.1 [CRL24332_._1] or CRL24631.1 [CRL24631_._1] or CRL24646.1 [CRL24646_._1] | -
RXN__7667: no name ENZRXN-12155 | UDP-alpha-D-glucose + an alpha-D-glucosyl-[glycogenin] → (1,4-alpha-D-glucosyl)n-glucosyl glucogenin + H+ + UDP | CCO-CYTOSOL | - | CRL17905.1 [CRL17905_._1] | -
r0211: maltose glucohydrolase | maltotriose + H2O → alpha-D-glucopyranose + maltose | CCO-CYTOSOL | - | CRL26702.1 [CRL26702_._1] | -
TREHALA__RXN_2: no name TREHALAPERI-ENZRXN | alpha,alpha-trehalose + H2O → alpha-D-glucopyranose + beta-D-glucopyranose | CCO-CYTOSOL | - | CRL21071.1 [CRL21071_._1] | -
r0195: alpha,alpha-trehalose glucohydrolase | alpha,alpha-trehalose + H2O → 2 D-glucopyranose | CCO-CYTOSOL | - | CRL21071.1 [CRL21071_._1] | -
RXN__4441: no name ENZRXN-6087 | phosphate + alpha,alpha-trehalose → alpha-D-glucopyranose + alpha-D-glucopyranose 1-phosphate | CCO-CYTOSOL | - | CRL17711.1 [CRL17711_._1] | -
r1083: carnitine O-acetyltransferase | L-carnitine + myristoyl-CoA ⇌ myristoylcarnitine + coenzyme A | CCO-MIT-LUM | - | CRL26273.1 [CRL26273_._1] | -
ADENYLATECYC__RXN: no name ADENYLATECYC-ENZRXN | ATP ⇌ cyclic-AMP + diphosphate | CCO-CYTOSOL | - | CRL24226.1 [CRL24226_._1] | -
RXN0__5038: no name ENZRXN0-6155 | cyclic-AMP + H2O → AMP + H+ | CCO-CYTOSOL | - | CRL24802.1 [CRL24802_._1] | -
3.2.1.8__RXN: no name ENZRXN-18976 | a (1rarr4)-beta-D-xylan + H2O → a (1-4)-beta-D-xylan oligosaccharide | CCO-CYTOSOL | - | CRL20233.1 [CRL20233_._1] or CRL21214.1 [CRL21214_._1] | -
SUPEROX__DISMUT__RXN_1: no name ENZRXN-13451 | 2 H+ + superoxide → hydrogen peroxide + oxygen | CCO-PERI-BAC | - | CRL24068.1 [CRL24068_._1] | -
RXN__17645: no name ENZRXN-24770 | (25S)-3-oxocholest-4-en-26-oyl-CoA ⇌ (25R)-3-oxocholest-4-en-26-oyl-CoA | CCO-CYTOSOL | - | CRL26480.1 [CRL26480_._1] | -
S__2__HYDROXY__ACID__OXIDASE__RXN: no name S-2-HYDROXY-ACID-OXIDASE-RXN | oxygen + an (S)-2-hydroxyacid → a 2-oxo carboxylate + hydrogen peroxide | CCO-CYTOSOL | - | CRL17844.1 [CRL17844_._1] or CRL18648.1 [CRL18648_._1] or CRL19612.1 [CRL19612_._1] | -
RXN__12502: no name ENZRXN-19338 | ATP + GTP + 5'-phospho-ribonucleotide-[tRNAHis] → AMP + diphosphate + 5'-triphospho-guanosine-ribonucleotide-[tRNAHis] | CCO-CYTOSOL | - | CRL24850.1 [CRL24850_._1] | -
CYCLOHEXANOL__DEHYDROGENASE__RXN: no name ENZRXN-3284 | cyclohexanol + NAD+ → cyclohexanone + NADH + H+ | CCO-CYTOSOL | - | CRL23412.1 [CRL23412_._1] | -
CYCLOHEXANONE__MONOOXYGENASE__RXN: no name ENZRXN-3285 | cyclohexanone + NADPH + oxygen + H+ → epsilon-caprolactone + NADP+ + H2O | CCO-CYTOSOL | - | CRL23415.1 [CRL23415_._1] | -
RXN__14280: perillyl aldehyde dehydrogenase | perillyl aldehyde + NAD+ + H2O ⇌ perillate + NADH + 2 H+ | CCO-CYTOSOL | - | CRL17519.1 [CRL17519_._1] | -
RXN__17005: no name ENZRXN-24164 | lyngbyatoxin A + NADPH + oxygen + H+ → lyngbyatoxin B + NADP+ + H2O | CCO-CYTOSOL | - | CRL19442.1 [CRL19442_._1] | -
RXN__10127: no name ENZRXN-16195 | 2-chlorophenol + NADPH + oxygen + H+ → 3-chlorocatechol + NADP+ + H2O | CCO-CYTOSOL | - | CRL25153.1 [CRL25153_._1] | -
RXN__18086: no name ENZRXN-15462 | methanesulfonate + FMNH2 + oxygen → FMN + formaldehyde + 2 H+ + sulfite + H2O | CCO-CYTOSOL | - | CRL19627.1 [CRL19627_._1] | -
RXN__14283: no name ENZRXN0-7677 | maltoheptaose + H2O → D-glucopyranose + maltohexaose | CCO-CYTOSOL | - | CRL26760.1 [CRL26760_._1] or CRL27806.1 [CRL27806_._1] | -
RXN__14282: no name ENZRXN0-7676 | maltohexaose + H2O → D-glucopyranose + maltopentaose | CCO-CYTOSOL | - | CRL26760.1 [CRL26760_._1] or CRL27806.1 [CRL27806_._1] | -
RXN__14281: no name ENZRXN0-7675 | maltopentaose + H2O → D-glucopyranose + maltotetraose | CCO-CYTOSOL | - | CRL26760.1 [CRL26760_._1] or CRL27806.1 [CRL27806_._1] | -
RXN1F__166: no name ENZRXN-12074 | gibberellin A4 + NADPH + oxygen + H+ → gibberellin A1 + NADP+ + H2O | CCO-CYTOSOL | - | CRL18802.1 [CRL18802_._1] | -
GLUTARATE____COA__LIGASE__RXN: no name GLUTARATE--COA-LIGASE-RXN | ATP + coenzyme A + glutarate → ADP + glutaryl-CoA + phosphate | CCO-CYTOSOL | - | CRL20049.1 [CRL20049_._1] | -
r0319: chitinase | 2 chitin + H2O → chitobiose | CCO-EXTRACELLULAR | - | CRL19303.1 [CRL19303_._1] or CRL19386.1 [CRL19386_._1] or CRL21246.1 [CRL21246_._1] or CRL27574.1 [CRL27574_._1] or CRL30011.1 [CRL30011_._1] | -
r0317: chitobiose N-acetylglucosaminohydrolase | chitobiose + H2O → 2 N-acetyl-D-glucosamine | CCO-EXTRACELLULAR | - | CRL20930.1 [CRL20930_._1] | -
RXN66__25: no name ENZRXN66-4142 | zymostenol → lathosterol | CCO-CYTOSOL | - | CRL28471.1 [CRL28471_._1] or CRL29972.1 [CRL29972_._1] | -
3.2.1.139__RXN: no name ENZRXN-19659 | an alpha-D-glucuronoside + H2O → an alcohol + D-glucopyranuronate | CCO-CYTOSOL | - | CRL25570.1 [CRL25570_._1] | -
RXN__9480: no name ENZRXN-15059 | norsolorinate + NADPH + H+ → (1'S)-averantin + NADP+ | CCO-CYTOSOL | - | CRL20871.1 [CRL20871_._1] or CRL21336.1 [CRL21336_._1] | -
RXN__9482: no name ENZRXN-15061 | (1'S)-averantin + NADPH + oxygen + H+ → (1'S,5'R)-hydroxyaverantin + NADP+ + H2O | CCO-CYTOSOL | - | CRL23879.1 [CRL23879_._1] | -
RXN__9484: no name ENZRXN-15066 | (1'S,5'R)-hydroxyaverantin + NAD+ → 5'-oxoaverantin + NADH + H+ | CCO-CYTOSOL | - | CRL21994.1 [CRL21994_._1] | -
RXN__9485: no name ENZRXN-15067 | 5'-oxoaverantin + H+ → (1'S,5'S)-averufin + H2O | CCO-CYTOSOL | - | CRL19964.1 [CRL19964_._1] or CRL26435.1 [CRL26435_._1] | -
RXN__9486: no name ENZRXN-15068 | (1'S,5'S)-averufin + NADPH + oxygen + H+ → hydroxyversicolorone + NADP+ + H2O | CCO-CYTOSOL | - | CRL23528.1 [CRL23528_._1] or CRL24997.1 [CRL24997_._1] | -
RXN__9487: no name ENZRXN-15069 | hydroxyversicolorone + NADPH + oxygen + H+ → versiconal hemiacetal acetate + NADP+ + H2O | CCO-CYTOSOL | - | CRL17813.1 [CRL17813_._1] or CRL19539.1 [CRL19539_._1] or CRL23659.1 [CRL23659_._1] or CRL25515.1 [CRL25515_._1] or CRL26945.1 [CRL26945_._1] or CRL28157.1 [CRL28157_._1] | -
RXN__9490: no name ENZRXN-15073 | versiconal hemiacetal acetate + NADPH → versiconol acetate + NADP+ | CCO-CYTOSOL | - | CRL23658.1 [CRL23658_._1] | -
RXN__9493: no name ENZRXN-15072 | versiconol acetate + H2O → acetate + versiconol | CCO-CYTOSOL | - | CRL18643.1 [CRL18643_._1] | -
RXN__9488: no name ENZRXN-15071 | versiconal hemiacetal acetate + H2O → acetate + versiconal + H+ | CCO-CYTOSOL | - | CRL18643.1 [CRL18643_._1] | -
RXN__9491: virsiconal reductase | versiconal + NADPH + H+ → versiconol + NADP+ | CCO-CYTOSOL | - | CRL23658.1 [CRL23658_._1] | -
RXN__9494: no name ENZRXN-15078 | versiconal → versicolorin B + H2O | CCO-CYTOSOL | - | CRL19964.1 [CRL19964_._1] or CRL26435.1 [CRL26435_._1] | -
RXN__9495: no name ENZRXN-15079 | versicolorin B + NADP+ → versicolorin A + NADPH + H+ | CCO-CYTOSOL | - | CRL26794.1 [CRL26794_._1] | -
RXN__9489: 1'-hydroxyversicolorone reductase | hydroxyversicolorone + NADPH → versicolorone + NADP+ | CCO-CYTOSOL | - | CRL23658.1 [CRL23658_._1] | -
RXN__9492: no name ENZRXN-15070 | versicolorone + NADPH + oxygen + H+ → versiconol acetate + NADP+ + H2O | CCO-CYTOSOL | - | CRL17813.1 [CRL17813_._1] or CRL19539.1 [CRL19539_._1] or CRL23659.1 [CRL23659_._1] or CRL25515.1 [CRL25515_._1] or CRL26945.1 [CRL26945_._1] or CRL28157.1 [CRL28157_._1] | -
RXN__9481: no name ENZRXN-15060 | (1'S)-averantin + NADPH + oxygen + H+ → (1'S,5'S)-hydroxyaverantin + NADP+ + H2O | CCO-CYTOSOL | - | CRL23879.1 [CRL23879_._1] | -
RXN__9483: no name ENZRXN-15065 | (1'S,5'S)-hydroxyaverantin + NAD+ → 5'-oxoaverantin + NADH + H+ | CCO-CYTOSOL | - | CRL21994.1 [CRL21994_._1] | -
r0411: (S)-dihydroorotate:oxygen oxidoreductase | (S)-dihydroorotate + O2 mitochondrial ⇌ hydrogen peroxide + orotate | CCO-MIT-LUM | - | CRL18405.1 [CRL18405_._1] | -
RXN__17175: no name ENZRXN-24338 | phenazine-1-carboxylate + NADH + oxygen + 2 H+ ⇌ CO2 + phenazin-1-ol + NAD+ + H2O | CCO-CYTOSOL | - | CRL27422.1 [CRL27422_._1] | -
RXN__13138: no name ENZRXN-20093 | NAD+ + a reduced putidaredoxin ⇌ NADH + an oxidized putidaredoxin + H+ | CCO-CYTOSOL | - | CRL29942.1 [CRL29942_._1] | -
DISULFOXRED__RXN_2: no name DISULFOXRED-ENZRXN | a protein with reduced sulfide groups ⇌ a protein with oxidized disulfide bonds | CCO-CYTOSOL | - | CRL21651.1 [CRL21651_._1] | -
r0065: (S)-lactate:ferricytochrome-c 2-oxidoreductase | 2 an oxidized c-type cytochrome + (S)-lactate → 2 a reduced c-type cytochrome + pyruvate | CCO-MIT-LUM | - | CRL17460.1 [CRL17460_._1] | -
TRANS__L__3__HYDROXYPROLINE__DEHYDRATASE__RXN: no name ENZRXN-22880 | trans-3-hydroxy-L-proline → 1-pyrroline-2-carboxylate + H+ + H2O | CCO-CYTOSOL | - | CRL30375.1 [CRL30375_._1] | -
r0198: maltose glucohydrolase | maltose + H2O → 2 alpha-D-glucopyranose | CCO-EXTRACELLULAR | - | CRL24500.1 [CRL24500_._1] | -